D-alanine biosynthesis in Brevundimonas basaltis

Class: Amino-acid biosynthesis. Proteins placed by automatic annotation (unreviewed entries).

Sub-pathway: D-alanine from L-alanine
Step 1 of 1: alanine racemase (EC 5.1.1.1). Genes: HNQ67_000641 (A0A7W8HY87)
  L-alanine = D-alanine [RHEA:20249]
